Ubiquinone biosynthesis in Roseibium aggregatum RMAR6-6

Genome GCF_001999245.1 (Alphaproteobacteria); 5 of 9 orthologous groups present.

- UbiD, 3-polyprenyl-4-hydroxybenzoate decarboxylase catalytic subunit (COG0043; EC 4.1.1.98): B0E33_RS29395 (WP_228148151.1, 504 aa)
  a 4-hydroxy-3-(all-trans-polyprenyl)benzoate + H(+) = a 2-(all-trans-polyprenyl)phenol + CO2
- UbiX, 3-polyprenyl-4-hydroxybenzoate decarboxylase partner subunit (COG0163; EC 2.5.1.129): B0E33_RS29400 (WP_077294252.1, 193 aa)
  dimethylallyl phosphate + FMNH2 = prenylated FMNH2 + phosphate
- UbiH, 2-polyprenyl-6-methoxyphenol hydroxylase (COG0654; EC 1.14.13.240): B0E33_RS02370 (WP_077290318.1, 764 aa), B0E33_RS02925 (WP_077290376.1, 536 aa), B0E33_RS05805 (WP_077290676.1, 535 aa), B0E33_RS08750 (WP_077290974.1, 643 aa), B0E33_RS11150 (WP_077291255.1, 389 aa), B0E33_RS12540 (WP_077291386.1, 412 aa), B0E33_RS24015 (WP_077292647.1, 400 aa), B0E33_RS26475 (WP_077292861.1, 400 aa)
  a 2-(all-trans-polyprenyl)phenol + NADPH + O2 + H(+) = a 3-(all-trans-polyprenyl)benzene-1,2-diol + NADP(+) + H2O
- AarF, Probable protein kinase of UbiI (COG0661): B0E33_RS09670 (WP_077291055.1, 526 aa), B0E33_RS16115 (WP_077291749.1, 459 aa)
- UbiG, 2-polyprenyl-6-hydroxyphenol methylase (COG2227; EC 2.1.1.222): B0E33_RS01035 (WP_077290144.1, 300 aa), B0E33_RS01045 (WP_077290145.1, 249 aa), B0E33_RS02965 (WP_022997805.1, 197 aa), B0E33_RS09135 (WP_208997790.1, 274 aa), B0E33_RS14895 (WP_077291623.1, 253 aa), B0E33_RS20110 (WP_077292207.1, 563 aa), B0E33_RS28255 (WP_077293067.1, 223 aa), B0E33_RS30825 (WP_156912339.1, 286 aa)
  a 3-(all-trans-polyprenyl)benzene-1,2-diol + S-adenosyl-L-methionine = a 2-methoxy-6-(all-trans-polyprenyl)phenol + S-adenosyl-L-homocysteine + H(+)
Not found in this genome: UbiC (COG3161), UbiA (COG0382), COQ7 (COG2941), COQ4 (COG5031)
